Carotenoid biosynthesis - Thioalkalivibrio sulfidiphilus
KEGG pathway tgr00906
Organism: Thioalkalivibrio sulfidiphilus (Prokaryotes > Bacteria > other Gammaproteobacteria > Thioalkalivibrio)
The steps and any description are KEGG's general ones. This genome's genes are matched to them by orthology.
Class: Metabolism > Metabolism of terpenoids and polyketides

## Reactions
- Geranylgeranyl diphosphate => Prephytoene diphosphate. 2 Geranylgeranyl diphosphate <=> Diphosphate + Prephytoene diphosphate (R02065, EC 2.5.1.32). Catalysed by 15-cis-phytoene synthase: Tgr7_1524.
- Prephytoene diphosphate => 15-cis-Phytoene. Prephytoene diphosphate <=> Diphosphate + 15-cis-Phytoene (R04218, EC 2.5.1.32). Catalysed by 15-cis-phytoene synthase: Tgr7_1524.
- Prephytoene diphosphate => 15-cis-Phytoene. Prephytoene diphosphate <=> all-trans-Phytoene + Diphosphate (R07270, EC 2.5.1.32). Catalysed by 15-cis-phytoene synthase: Tgr7_1524.
